One subsystem of Minicystis-rosea (paromita98/RECONSTRUCTION-OF-GENOME-SCALE-METABOLIC-MODEL), a genome-scale metabolic model of Minicystis rosea: 62 reactions and 17 genes.

reaction | equation | compartment | EC | gene rule | PMID
Dodecanoyl-[acyl-carrier protein]:malonyl-CoA C-acyltransferase(decarboxylating, oxoacyl- and enoyl-reducing) | H+ + NADH + (2E)-Dodecenoyl-[acp] → NAD + Dodecanoyl-ACP | cytosol | 2.3.1.86 | NZ_CP016211_1_13304001_13305551 or NZ_CP016211_1_13551650_13550145 or NZ_CP016211_1_3178756_3177104 or NZ_CP016211_1_5282130_5280631 or NZ_CP016211_1_8035431_8036960 or NZ_CP016211_1_8438867_8440465 or NZ_CP016211_1_9373393_9375018 | -
dodecanoyl-[acyl-carrier-protein]:malonyl-[acyl-carrier-protein] C-acyltransferase (decarboxylating) | H+ + Dodecanoyl-ACP + Malonyl-acyl-carrierprotein- → CO2 + 3-oxotetradecanoyl-acp + ACP | cytosol | 2.3.1.86 | NZ_CP016211_1_13304001_13305551 or NZ_CP016211_1_13551650_13550145 or NZ_CP016211_1_13983376_13982402 or NZ_CP016211_1_3178756_3177104 or NZ_CP016211_1_3443720_3442746 or NZ_CP016211_1_5282130_5280631 or NZ_CP016211_1_5654920_5653655 or NZ_CP016211_1_5961538_5960567 or NZ_CP016211_1_8035431_8036960 or NZ_CP016211_1_8438867_8440465 or NZ_CP016211_1_9373393_9375018 | -
(3R)-3-Hydroxytetradecanoyl-[acyl-carrier-protein]:NADP+ oxidoreductase | NADP + HMA ⇌ H+ + NADPH + 3-oxotetradecanoyl-acp | cytosol | 2.3.1.86 | NZ_CP016211_1_13304001_13305551 or NZ_CP016211_1_13551650_13550145 or NZ_CP016211_1_3178756_3177104 or NZ_CP016211_1_3427563_3426823 or NZ_CP016211_1_5282130_5280631 or NZ_CP016211_1_8035431_8036960 or NZ_CP016211_1_8438867_8440465 or NZ_CP016211_1_9373393_9375018 | -
Dodecanoyl-[acyl-carrier-protein] hydrolase | H2O + Dodecanoyl-ACP → H+ + ACP + ddca | cytosol | 3.1.2.21 | NZ_CP016211_1_2309254_2307209 or NZ_CP016211_1_4736361_4734124 or NZ_CP016211_1_5119726_5121930 or NZ_CP016211_1_5125871_5124018 or NZ_CP016211_1_5372550_5370310 | -
(3R)-3-Hydroxybutanoyl-[acyl-carrier-protein] hydro-lyase | (R)-3-Hydroxybutanoyl-[acyl-carrier protein] → H2O + But-2-enoyl-[acyl-carrier protein] | cytosol | 4.2.1.59, 4.2.1.58, 4.2.1.60, 4.2.1.61 | - | -
Butyryl-[acyl-carrier protein]:malonyl-CoA C-acyltransferase(decarboxylating, oxoacyl- and enoyl-reducing) | H+ + NADH + But-2-enoyl-[acyl-carrier protein] → NAD + Butyryl-ACP | cytosol | 2.3.1.86 | NZ_CP016211_1_13304001_13305551 or NZ_CP016211_1_13551650_13550145 or NZ_CP016211_1_3178756_3177104 or NZ_CP016211_1_5282130_5280631 or NZ_CP016211_1_8035431_8036960 or NZ_CP016211_1_8438867_8440465 or NZ_CP016211_1_9373393_9375018 | -
butyryl-[acyl-carrier protein]:malonyl-[acyl-carrier-protein] C-acyltransferase (decarboxylating) | H+ + Butyryl-ACP + Malonyl-acyl-carrierprotein- → CO2 + 3-Oxohexanoyl-[acp] + ACP | cytosol | 2.3.1.86 | NZ_CP016211_1_13304001_13305551 or NZ_CP016211_1_13551650_13550145 or NZ_CP016211_1_13983376_13982402 or NZ_CP016211_1_3178756_3177104 or NZ_CP016211_1_3443720_3442746 or NZ_CP016211_1_5282130_5280631 or NZ_CP016211_1_5654920_5653655 or NZ_CP016211_1_5961538_5960567 or NZ_CP016211_1_8035431_8036960 or NZ_CP016211_1_8438867_8440465 or NZ_CP016211_1_9373393_9375018 | -
(3R)-3-Hydroxyhexanoyl-[acyl-carrier-protein]:NADP+ oxidoreductase | NADP + D-3-Hydroxyhexanoyl-[acp] ⇌ H+ + NADPH + 3-Oxohexanoyl-[acp] | cytosol | 2.3.1.86 | NZ_CP016211_1_13304001_13305551 or NZ_CP016211_1_13551650_13550145 or NZ_CP016211_1_3178756_3177104 or NZ_CP016211_1_3427563_3426823 or NZ_CP016211_1_5282130_5280631 or NZ_CP016211_1_8035431_8036960 or NZ_CP016211_1_8438867_8440465 or NZ_CP016211_1_9373393_9375018 | -
3-hydroxyacyl-[acyl-carrier-protein] dehydratase (n-C4:0) | (R)-3-Hydroxyacyl-[acyl-carrier protein] ⇌ H2O + But-2-enoyl-[acyl-carrier protein] | cytosol | 4.2.1.59, 4.2.1.58, 4.2.1.60, 4.2.1.61 | - | -
(3R)-3-Hydroxybutanoyl-[acyl-carrier-protein] hydro-lyase | D-3-Hydroxyhexanoyl-[acp] ⇌ H2O + (2E)-Hexenoyl-[acp] | cytosol | 2.3.1.86 | NZ_CP016211_1_13304001_13305551 or NZ_CP016211_1_13551650_13550145 or NZ_CP016211_1_3178756_3177104 or NZ_CP016211_1_5282130_5280631 or NZ_CP016211_1_8035431_8036960 or NZ_CP016211_1_8438867_8440465 or NZ_CP016211_1_9373393_9375018 | -
Hexanoyl-[acyl-carrier protein]:malonyl-CoA C-acyltransferase(decarboxylating, oxoacyl- and enoyl-reducing) | H+ + NADH + (2E)-Hexenoyl-[acp] → NAD + Hexanoyl-ACP | cytosol | 2.3.1.86 | NZ_CP016211_1_13304001_13305551 or NZ_CP016211_1_13551650_13550145 or NZ_CP016211_1_3178756_3177104 or NZ_CP016211_1_5282130_5280631 or NZ_CP016211_1_8035431_8036960 or NZ_CP016211_1_8438867_8440465 or NZ_CP016211_1_9373393_9375018 | -
hexanoyl-[acyl-carrier protein]:malonyl-[acyl-carrier-protein] C-acyltransferase (decarboxylating) | H+ + Hexanoyl-ACP + Malonyl-acyl-carrierprotein- → CO2 + 3-oxooctanoyl-acp + ACP | cytosol | 2.3.1.86 | NZ_CP016211_1_13304001_13305551 or NZ_CP016211_1_13551650_13550145 or NZ_CP016211_1_13983376_13982402 or NZ_CP016211_1_3178756_3177104 or NZ_CP016211_1_3443720_3442746 or NZ_CP016211_1_5282130_5280631 or NZ_CP016211_1_5654920_5653655 or NZ_CP016211_1_5961538_5960567 or NZ_CP016211_1_8035431_8036960 or NZ_CP016211_1_8438867_8440465 or NZ_CP016211_1_9373393_9375018 | -
(3R)-3-Hydroxyoctanoyl-[acyl-carrier-protein]:NADP+ oxidoreductase | NADP + (R)-3-Hydroxyoctanoyl-[acyl-carrier protein] ⇌ H+ + NADPH + 3-oxooctanoyl-acp | cytosol | 2.3.1.86 | NZ_CP016211_1_13304001_13305551 or NZ_CP016211_1_13551650_13550145 or NZ_CP016211_1_3178756_3177104 or NZ_CP016211_1_3427563_3426823 or NZ_CP016211_1_5282130_5280631 or NZ_CP016211_1_8035431_8036960 or NZ_CP016211_1_8438867_8440465 or NZ_CP016211_1_9373393_9375018 | -
(3R)-3-Hydroxypalmitoyl-[acyl-carrier-protein] hydro-lyase | R-3-hydroxypalmitoyl-acyl-carrierprotein- ⇌ H2O + (2E)-Hexadecenoyl-[acp] | cytosol | 2.3.1.86 | NZ_CP016211_1_13304001_13305551 or NZ_CP016211_1_13551650_13550145 or NZ_CP016211_1_3178756_3177104 or NZ_CP016211_1_5282130_5280631 or NZ_CP016211_1_8035431_8036960 or NZ_CP016211_1_8438867_8440465 or NZ_CP016211_1_9373393_9375018 | -
Hexadecanoyl-[acyl-carrier protein]:malonyl-CoA C-acyltransferase(decarboxylating, oxoacyl- and enoyl-reducing) | H+ + NADH + (2E)-Hexadecenoyl-[acp] → NAD + hexadecanoyl-acp | cytosol | 2.3.1.86 | NZ_CP016211_1_13304001_13305551 or NZ_CP016211_1_13551650_13550145 or NZ_CP016211_1_3178756_3177104 or NZ_CP016211_1_5282130_5280631 or NZ_CP016211_1_8035431_8036960 or NZ_CP016211_1_8438867_8440465 or NZ_CP016211_1_9373393_9375018 | -
trans hexadecenoyl-[acp] reductase | H+ + NADH + (2E)-Hexadecenoyl-[acp] → NAD + Palmitoyl-ACP | cytosol | 1.3.1.9 | - | -
3-oxoacyl-[acyl-carrier-protein] synthase (n-C18:0) | H+ + Malonyl-acyl-carrierprotein- + Palmitoyl-ACP → CO2 + ACP + 3-Oxooctadecanoyl-[acyl-carrier protein] | cytosol | 2.3.1.179, 2.3.1.41 | NZ_CP016211_1_5654920_5653655 | -
3-oxoacyl-[acyl-carrier-protein] reductase (n-C18:0) | H+ + NADPH + 3-Oxooctadecanoyl-[acyl-carrier protein] ⇌ NADP + R-3-Hydroxyoctadecanoyl-acyl-carrierprotein- | cytosol | 1.1.1.100 | NZ_CP016211_1_3427563_3426823 | -
3-hydroxyacyl-[acyl-carrier-protein] dehydratase (n-C18:0) | R-3-Hydroxyoctadecanoyl-acyl-carrierprotein- → H2O + trans-octadec-2-enoyl-[acyl-carrier protein] | cytosol | 4.2.1.59, 4.2.1.58, 4.2.1.60, 4.2.1.61 | - | -
(3R)-3-Hydroxybutanoyl-[acyl-carrier-protein] hydro-lyase | (R)-3-Hydroxyoctanoyl-[acyl-carrier protein] → H2O + (2E)-Octenoyl-[acp] | cytosol | 2.3.1.86 | NZ_CP016211_1_13304001_13305551 or NZ_CP016211_1_13551650_13550145 or NZ_CP016211_1_3178756_3177104 or NZ_CP016211_1_5282130_5280631 or NZ_CP016211_1_8035431_8036960 or NZ_CP016211_1_8438867_8440465 or NZ_CP016211_1_9373393_9375018 | -
Octanoyl-[acyl-carrier protein]:malonyl-CoA C-acyltransferase(decarboxylating, oxoacyl- and enoyl-reducing) | H+ + NADH + (2E)-Octenoyl-[acp] → NAD + Octanoyl-ACP | cytosol | 2.3.1.86 | NZ_CP016211_1_13304001_13305551 or NZ_CP016211_1_13551650_13550145 or NZ_CP016211_1_3178756_3177104 or NZ_CP016211_1_5282130_5280631 or NZ_CP016211_1_8035431_8036960 or NZ_CP016211_1_8438867_8440465 or NZ_CP016211_1_9373393_9375018 | -
Octanoyl-[acyl-carrier protein]:malonyl-[acyl-carrier-protein] C-acyltransferase (decarboxylating) | H+ + Octanoyl-ACP + Malonyl-acyl-carrierprotein- → CO2 + 3-oxodecanoyl-acp + ACP | cytosol | 2.3.1.86 | NZ_CP016211_1_13304001_13305551 or NZ_CP016211_1_13551650_13550145 or NZ_CP016211_1_13983376_13982402 or NZ_CP016211_1_3178756_3177104 or NZ_CP016211_1_3443720_3442746 or NZ_CP016211_1_5282130_5280631 or NZ_CP016211_1_5654920_5653655 or NZ_CP016211_1_5961538_5960567 or NZ_CP016211_1_8035431_8036960 or NZ_CP016211_1_8438867_8440465 or NZ_CP016211_1_9373393_9375018 | -
(3R)-3-Hydroxydecanoyl-[acyl-carrier-protein]:NADP+ oxidoreductase | H+ + NADPH + 3-oxodecanoyl-acp → NADP + (R)-3-Hydroxydecanoyl-[acyl-carrier protein] | cytosol | 2.3.1.86 | NZ_CP016211_1_13304001_13305551 or NZ_CP016211_1_13551650_13550145 or NZ_CP016211_1_3178756_3177104 or NZ_CP016211_1_3427563_3426823 or NZ_CP016211_1_5282130_5280631 or NZ_CP016211_1_8035431_8036960 or NZ_CP016211_1_8438867_8440465 or NZ_CP016211_1_9373393_9375018 | -
(3R)-3-Hydroxybutanoyl-[acyl-carrier-protein] hydro-lyase | (R)-3-Hydroxydecanoyl-[acyl-carrier protein] ⇌ H2O + (2E)-Decenoyl-[acp] | cytosol | 2.3.1.86 | NZ_CP016211_1_13304001_13305551 or NZ_CP016211_1_13551650_13550145 or NZ_CP016211_1_3178756_3177104 or NZ_CP016211_1_5282130_5280631 or NZ_CP016211_1_8035431_8036960 or NZ_CP016211_1_8438867_8440465 or NZ_CP016211_1_9373393_9375018 | -
Decanoyl-[acyl-carrier protein]:malonyl-CoA C-acyltransferase(decarboxylating, oxoacyl- and enoyl-reducing) | H+ + NADH + (2E)-Decenoyl-[acp] → NAD + Decanoyl-ACP | cytosol | 2.3.1.86 | NZ_CP016211_1_13304001_13305551 or NZ_CP016211_1_13551650_13550145 or NZ_CP016211_1_3178756_3177104 or NZ_CP016211_1_5282130_5280631 or NZ_CP016211_1_8035431_8036960 or NZ_CP016211_1_8438867_8440465 or NZ_CP016211_1_9373393_9375018 | -
Decanoyl-[acyl-carrier protein]:malonyl-[acyl-carrier-protein] C-acyltransferase (decarboxylating) | H+ + Decanoyl-ACP + Malonyl-acyl-carrierprotein- → CO2 + 3-oxododecanoyl-acp + ACP | cytosol | 2.3.1.86 | NZ_CP016211_1_13304001_13305551 or NZ_CP016211_1_13551650_13550145 or NZ_CP016211_1_13983376_13982402 or NZ_CP016211_1_3178756_3177104 or NZ_CP016211_1_3443720_3442746 or NZ_CP016211_1_5282130_5280631 or NZ_CP016211_1_5654920_5653655 or NZ_CP016211_1_5961538_5960567 or NZ_CP016211_1_8035431_8036960 or NZ_CP016211_1_8438867_8440465 or NZ_CP016211_1_9373393_9375018 | -
(3R)-3-Hydroxydodecanoyl-[acyl-carrier-protein]:NADP+ oxidoreductase | NADP + D-3-Hydroxydodecanoyl-[acp] ⇌ H+ + NADPH + 3-oxododecanoyl-acp | cytosol | 2.3.1.86 | NZ_CP016211_1_13304001_13305551 or NZ_CP016211_1_13551650_13550145 or NZ_CP016211_1_3178756_3177104 or NZ_CP016211_1_3427563_3426823 or NZ_CP016211_1_5282130_5280631 or NZ_CP016211_1_8035431_8036960 or NZ_CP016211_1_8438867_8440465 or NZ_CP016211_1_9373393_9375018 | -
fatty-acyl-ACP hydrolase | H2O + Decanoyl-ACP → H+ + ACP + Decanoate | cytosol | 3.1.2.14 | - | -
fatty-acyl-ACP hydrolase | H2O + Octanoyl-ACP → H+ + ACP + octanoate | cytosol | 3.1.2.14 | - | -
(3R)-3-Hydroxypalmitoyl-[acyl-carrier-protein] hydro-lyase | HMA ⇌ H2O + (2E)-Tetradecenoyl-[acp] | cytosol | 2.3.1.86 | NZ_CP016211_1_13304001_13305551 or NZ_CP016211_1_13551650_13550145 or NZ_CP016211_1_3178756_3177104 or NZ_CP016211_1_5282130_5280631 or NZ_CP016211_1_8035431_8036960 or NZ_CP016211_1_8438867_8440465 or NZ_CP016211_1_9373393_9375018 | -
Tetradecanoyl-[acyl-carrier protein]:malonyl-CoA C-acyltransferase(decarboxylating, oxoacyl- and enoyl-reducing) | H+ + NADH + (2E)-Tetradecenoyl-[acp] → NAD + Myristoyl-ACP | cytosol | 2.3.1.86 | NZ_CP016211_1_13304001_13305551 or NZ_CP016211_1_13551650_13550145 or NZ_CP016211_1_3178756_3177104 or NZ_CP016211_1_5282130_5280631 or NZ_CP016211_1_8035431_8036960 or NZ_CP016211_1_8438867_8440465 or NZ_CP016211_1_9373393_9375018 | -
Tetradecanoyl-[acyl-carrier protein]:malonyl-[acyl-carrier-protein] C-acyltransferase (decarboxylating) | H+ + Myristoyl-ACP + Malonyl-acyl-carrierprotein- → CO2 + 3-oxohexadecanoyl-acp + ACP | cytosol | 2.3.1.86 | NZ_CP016211_1_13304001_13305551 or NZ_CP016211_1_13551650_13550145 or NZ_CP016211_1_13983376_13982402 or NZ_CP016211_1_3178756_3177104 or NZ_CP016211_1_3443720_3442746 or NZ_CP016211_1_5282130_5280631 or NZ_CP016211_1_5654920_5653655 or NZ_CP016211_1_5961538_5960567 or NZ_CP016211_1_8035431_8036960 or NZ_CP016211_1_8438867_8440465 or NZ_CP016211_1_9373393_9375018 | -
(3R)-3-Hydroxypalmitoyl-[acyl-carrier-protein]:NADP+ oxidoreductase | NADP + R-3-hydroxypalmitoyl-acyl-carrierprotein- ⇌ H+ + NADPH + 3-oxohexadecanoyl-acp | cytosol | 2.3.1.86 | NZ_CP016211_1_13304001_13305551 or NZ_CP016211_1_13551650_13550145 or NZ_CP016211_1_3178756_3177104 or NZ_CP016211_1_3427563_3426823 or NZ_CP016211_1_5282130_5280631 or NZ_CP016211_1_8035431_8036960 or NZ_CP016211_1_8438867_8440465 or NZ_CP016211_1_9373393_9375018 | -
fatty-acyl-ACP hydrolase | H2O + Myristoyl-ACP → H+ + ACP + Myristic acid | cytosol | 3.1.2.14 | - | -
(3R)-3-Hydroxybutanoyl-[acyl-carrier protein]:NADP+ oxidoreductase | NADP + (R)-3-Hydroxybutanoyl-[acyl-carrier protein] ⇌ H+ + NADPH + Acetoacetyl-ACP | cytosol | 2.3.1.86 | NZ_CP016211_1_13304001_13305551 or NZ_CP016211_1_13551650_13550145 or NZ_CP016211_1_3178756_3177104 or NZ_CP016211_1_3427563_3426823 or NZ_CP016211_1_5282130_5280631 or NZ_CP016211_1_8035431_8036960 or NZ_CP016211_1_8438867_8440465 or NZ_CP016211_1_9373393_9375018 | -
Acyl-[acyl-carrier-protein]:malonyl-[acyl-carrier-protein] C-acyltransferase (decarboxylating) | H+ + Malonyl-acyl-carrierprotein- + Acetyl-ACP → CO2 + Acetoacetyl-ACP + ACP | cytosol | 2.3.1.86 | NZ_CP016211_1_13304001_13305551 or NZ_CP016211_1_13551650_13550145 or NZ_CP016211_1_13983376_13982402 or NZ_CP016211_1_3178756_3177104 or NZ_CP016211_1_3443720_3442746 or NZ_CP016211_1_5282130_5280631 or NZ_CP016211_1_5654920_5653655 or NZ_CP016211_1_5961538_5960567 or NZ_CP016211_1_8035431_8036960 or NZ_CP016211_1_8438867_8440465 or NZ_CP016211_1_9373393_9375018 | -
acyl-[acyl-carrier-protein]:NAD+ oxidoreductase | H+ + NADH + trans-2,3-Dehydroacyl-[acyl-carrier protein] → NAD + Acyl-[acyl-carrier protein] | cytosol | 1.3.1.9 | - | -
(3R)-3-Hydroxypalmitoyl-[acyl-carrier protein] hydro-lyase | R-3-hydroxypalmitoyl-acyl-carrierprotein- ⇌ H2O + 2-Hexadecenoyl-[acyl-carrier protein] | cytosol | 4.2.1.59, 4.2.1.58, 4.2.1.60, 4.2.1.61 | - | -
rxn07579 | H+ + NADH + (2E)-Octadecenoyl-[acp] → NAD + Stearoyl-[acyl-carrier protein] | cytosol | 1.3.1.9 | - | -
RXN-9548 | H2O + Stearoyl-[acyl-carrier protein] → H+ + ACP + ocdca | cytosol | 3.1.2.14 | - | -
3-oxoacyl-[acyl-carrier-protein] synthase (n-C12:1) | H+ + Malonyl-acyl-carrierprotein- + cis-dec-3-enoyl-[acyl-carrier protein] → CO2 + ACP + 3-oxo-cis-dodec-5-enoyl-[acyl-carrier protein] | cytosol | 2.3.1.179, 2.3.1.41 | NZ_CP016211_1_5654920_5653655 | -
3-oxoacyl-[acyl-carrier-protein] reductase (n-C12:1) | H+ + NADPH + 3-oxo-cis-dodec-5-enoyl-[acyl-carrier protein] ⇌ NADP + (R)-3-hydroxy-cis-dodec-5-enoyl-[acyl-carrier protein] | cytosol | 1.1.1.100 | NZ_CP016211_1_3427563_3426823 | -
3-hydroxyacyl-[acyl-carrier-protein] dehydratase (n-C12:1) | (R)-3-hydroxy-cis-dodec-5-enoyl-[acyl-carrier protein] → H2O + trans-3-cis-5-dodecenoyl-[acyl-carrier protein] | cytosol | 4.2.1.59, 4.2.1.58, 4.2.1.60, 4.2.1.61 | - | -
enoyl-[acyl-carrier-protein] reductase (NADH) (n-C12:1) | H+ + NADH + trans-3-cis-5-dodecenoyl-[acyl-carrier protein] ⇌ NAD + cis-dodec-5-enoyl-[acyl-carrier protein] | cytosol | 1.3.1.9 | - | -
3-oxoacyl-[acyl-carrier-protein] synthase (n-C14:1) | H+ + Malonyl-acyl-carrierprotein- + cis-dodec-5-enoyl-[acyl-carrier protein] → CO2 + ACP + 3-oxo-cis-myristol-7-eoyl-[acyl-carrier protein] | cytosol | 2.3.1.179, 2.3.1.41 | NZ_CP016211_1_5654920_5653655 | -
3-oxoacyl-[acyl-carrier-protein] reductase (n-C14:1) | H+ + NADPH + 3-oxo-cis-myristol-7-eoyl-[acyl-carrier protein] ⇌ NADP + (R)-3-hydroxy-cis-myristol-7-eoyl-[acyl-carrier protein] | cytosol | 1.1.1.100 | NZ_CP016211_1_3427563_3426823 | -
3-hydroxyacyl-[acyl-carrier-protein] dehydratase (n-C14:1) | (R)-3-hydroxy-cis-myristol-7-eoyl-[acyl-carrier protein] → H2O + trans-3-cis-7-myristoleoyl-[acyl-carrier protein] | cytosol | 4.2.1.59, 4.2.1.58, 4.2.1.60, 4.2.1.61 | - | -
enoyl-[acyl-carrier-protein] reductase (NADH) (n-C14:1) | H+ + NADH + trans-3-cis-7-myristoleoyl-[acyl-carrier protein] ⇌ NAD + Tetradecenoyl-ACP | cytosol | 1.3.1.9 | - | -
3-oxoacyl-[acyl-carrier-protein] synthase (n-C16:1) | H+ + Malonyl-acyl-carrierprotein- + Tetradecenoyl-ACP → CO2 + ACP + 3-oxo-cis-palm-9-eoyl-[acyl-carrier protein] | cytosol | 2.3.1.179, 2.3.1.41 | NZ_CP016211_1_5654920_5653655 | -
3-oxoacyl-[acyl-carrier-protein] reductase (n-C16:1) | H+ + NADPH + 3-oxo-cis-palm-9-eoyl-[acyl-carrier protein] ⇌ NADP + (R)-3-hydroxy-cis-palm-9-eoyl-[acyl-carrier protein] | cytosol | 1.1.1.100 | NZ_CP016211_1_3427563_3426823 | -
3-hydroxyacyl-[acyl-carrier-protein] dehydratase (n-C16:1) | (R)-3-hydroxy-cis-palm-9-eoyl-[acyl-carrier protein] → H2O + trans-3-cis-9-palmitoleoyl-[acyl-carrier protein] | cytosol | 4.2.1.59, 4.2.1.58, 4.2.1.60, 4.2.1.61 | - | -
enoyl-[acyl-carrier-protein] reductase (NADH) (n-C16:1) | H+ + NADH + trans-3-cis-9-palmitoleoyl-[acyl-carrier protein] ⇌ NAD + Hexadecenoyl-ACP | cytosol | 1.3.1.9 | - | -
3-oxoacyl-[acyl-carrier-protein] synthase (n-C18:1) | H+ + Malonyl-acyl-carrierprotein- + Hexadecenoyl-ACP → CO2 + ACP + 3-oxo-cis-vacc-11-enoyl-[acyl-carrier protein] | cytosol | 2.3.1.179, 2.3.1.41 | NZ_CP016211_1_5654920_5653655 | -
3-oxoacyl-[acyl-carrier-protein] reductase (n-C18:1) | H+ + NADPH + 3-oxo-cis-vacc-11-enoyl-[acyl-carrier protein] ⇌ NADP + (R)-3-hydroxy-cis-vacc-11-enoyl-[acyl-carrier protein] | cytosol | 1.1.1.100 | NZ_CP016211_1_3427563_3426823 | -
3-hydroxyacyl-[acyl-carrier-protein] dehydratase (n-C18:1) | (R)-3-hydroxy-cis-vacc-11-enoyl-[acyl-carrier protein] → H2O + trans-3-cis-11-vacceoyl-[acyl-carrier protein] | cytosol | 4.2.1.59, 4.2.1.58, 4.2.1.60, 4.2.1.61 | - | -
enoyl-[acyl-carrier-protein] reductase (NADH) (n-C18:1) | H+ + NADH + trans-3-cis-11-vacceoyl-[acyl-carrier protein] ⇌ NAD + Octadecenoyl-ACP | cytosol | 1.3.1.9 | - | -
fatty-acyl-ACP hydrolase | H2O + Octadecanoyl-ACP → H+ + ACP + ocdca | cytosol | 3.1.2.14 | - | -
b-ketoacyl synthetase (Iso-C14:0) | 12 H+ + 8 NADPH + 4 Malonyl-acyl-carrierprotein- + Iso-C6:0 ACP → 4 CO2 + 4 H2O + 8 NADP + 4 ACP + Iso-C14:0 ACP | cytosol | 2.3.1.179, 2.3.1.41 | NZ_CP016211_1_5654920_5653655 | -
b-ketoacyl synthetase (Iso-C15:0) | 12 H+ + 8 NADPH + 4 Malonyl-acyl-carrierprotein- + Iso-C7:0 ACP → 4 CO2 + 4 H2O + 8 NADP + 4 ACP + iso-C15:0 ACP | cytosol | 2.3.1.179, 2.3.1.41 | NZ_CP016211_1_5654920_5653655 | -
b-ketoacyl synthetase (C15:0) | 15 H+ + 10 NADPH + 5 Malonyl-acyl-carrierprotein- + Fatty Acid (n-C5:0 ACP) → 5 CO2 + 5 H2O + 10 NADP + 5 ACP + pentadecanoyl-ACP (n-C15:0ACP) | cytosol | 2.3.1.179, 2.3.1.41 | NZ_CP016211_1_5654920_5653655 | -
b-ketoacyl synthetase (Iso-C16:0) | 15 H+ + 10 NADPH + 5 Malonyl-acyl-carrierprotein- + Iso-C6:0 ACP → 5 CO2 + 5 H2O + 10 NADP + 5 ACP + Iso-C16:0 ACP | cytosol | 2.3.1.179, 2.3.1.41 | NZ_CP016211_1_5654920_5653655 | -
b-ketoacyl synthetase (C17:0) | 18 H+ + 12 NADPH + 6 Malonyl-acyl-carrierprotein- + Fatty Acid (n-C5:0 ACP) → 6 CO2 + 6 H2O + 12 NADP + 6 ACP + heptadecanoyl-ACP (n-C17:0ACP) | cytosol | 2.3.1.179, 2.3.1.41 | NZ_CP016211_1_5654920_5653655 | -

Subsystem: palmitoleate biosynthesis I (from (5Z)-dodec-5-enoate)